# Rbm19
Organism: Mus musculus (translated from human by orthology)
Evidence: text mining, prediction, high-throughput screens or automatic expansion of pathway diagrams; not curated as such by hand
Identifier: Q8R3C6
Protein name: Probable RNA-binding protein 19

Text-mined or predicted regulation:
- Transcription factors without a cited paper, each regulates transcription of Rbm19: Adnp, Ascl1, Mafb, Maff, Mafg, Myod1, Nfe2, Nfe2l2, Nme2, Nr4a1, Zfp273, Zfp457, Zfp58, Zfp595, Zfp708, Zfp738, Zfp85, Zkscan1, Znf728 [ReMap, DoRothEA confidence D]; Cebpa, E2f1, Egr1, Esr1, Ets1, Fos, Foxa1, Foxp1, Hnf4a, Mitf, Stat1, Tfap2c [PAZAR, DoRothEA confidence D]; Ctcf [ENCODE-proximal, PAZAR, ReMap, DoRothEA confidence B]; Tp53, Znf263 [PAZAR, ReMap, DoRothEA confidence B]; Usf1 [ENCODE-proximal]